CTP biosynthesis via de novo pathway in Vibrio caribbeanicus ATCC BAA-2122

Class: Pyrimidine metabolism. Proteins placed by automatic annotation (unreviewed entries).

Sub-pathway: UDP from UMP (UMPK route)
Step 1 of 1: UMP kinase (EC 2.7.4.22). Genes: pyrH (VIBC2010_14454, E3BLL0)
  UMP + ATP = UDP + ADP [RHEA:24400]

Sub-pathway: CTP from UDP
Step 2 of 2: CTP synthase (glutamine hydrolyzing) (EC 6.3.4.2). Genes: pyrG (VIBC2010_00520, E3BFR7)
  UTP + L-glutamine + ATP + H2O = CTP + L-glutamate + ADP + phosphate + 2 H(+) [RHEA:26426]
  L-glutamine + H2O = L-glutamate + NH4(+) [RHEA:15889]
  UTP + NH4(+) + ATP = CTP + ADP + phosphate + 2 H(+) [RHEA:16597]
